Organism: Zea mays
Source: MapMan bin assignment (MapMan store resource 537)

Genes assigned to this bin (1):
- LOC100383200 (uncharacterized LOC100383200)

MapMan bin: Polyamine metabolism > polyamine degradation > FAD-dependent polyamine oxidase activities > polyamine oxidase (PAO5)
Identifier: 8.5.2.3
Parent bin: Polyamine metabolism > polyamine degradation > FAD-dependent polyamine oxidase activities
